# Peptidoglycan biosynthesis - Flammeovirga kamogawensis
KEGG pathway fka00550
Organism: Flammeovirga kamogawensis (Prokaryotes > Bacteria > Bacteroidota > Flammeovirga)
Projected from a reference pathway through KEGG orthologs, so not all of it need apply to this organism.
Class: Metabolism > Glycan biosynthesis and metabolism

Peptidoglycan is a macromolecule made of long aminosugar strands cross-linked by short peptides. It forms the cell wall in bacteria surrounding the cytoplasmic membrane. The glycan strands are typically comprised of repeating N-acetylglucosamine (GlcNAc) and N-acetylmuramic acid (MurNAc) disaccharides. Each MurNAc is linked to a peptide of three to five amino acid residues. Disaccharide subunits are first assembled on the cytoplasmic side of the bacterial membrane on a polyisoprenoid anchor (lipid I and II). Polymerization of disaccharide subunits by transglycosylases and cross-linking of glycan strands by transpeptidases occur on the other side of the membrane. Bacterial cell wall biosynthesis inhibitors form a major class of antibiotics.

## Reactions
UDP-N-acetyl-alpha-D-glucosamine => UDP-N-acetyl-3-(1-carboxyvinyl)-D-glucosamine. Phosphoenolpyruvate + UDP-N-acetyl-alpha-D-glucosamine <=> UDP-N-acetyl-3-(1-carboxyvinyl)-D-glucosamine + Orthophosphate (R00660, EC 2.5.1.7). Catalysed by UDP-N-acetylglucosamine 1-carboxyvinyltransferase: murA (KM029_16095).
UDP-N-acetyl-3-(1-carboxyvinyl)-D-glucosamine => UDP-N-acetylmuramate. UDP-N-acetylmuramate + NAD+ <=> UDP-N-acetyl-3-(1-carboxyvinyl)-D-glucosamine + NADH + H+ (R03191, EC 1.3.1.98). Catalysed by UDP-N-acetylmuramate dehydrogenase: murB (KM029_03080).
UDP-N-acetylmuramate => UDP-N-acetylmuramoyl-L-alanine. ATP + UDP-N-acetylmuramate + L-Alanine <=> ADP + Orthophosphate + UDP-N-acetylmuramoyl-L-alanine (R03193, EC 6.3.2.8). Catalysed by UDP-N-acetylmuramate--alanine ligase: KM029_08280.
UDP-N-acetylmuramoyl-L-alanine => UDP-N-acetylmuramoyl-L-alanyl-D-glutamate. ATP + UDP-N-acetylmuramoyl-L-alanine + D-Glutamate <=> ADP + Orthophosphate + UDP-N-acetylmuramoyl-L-alanyl-D-glutamate (R02783, EC 6.3.2.9). Catalysed by UDP-N-acetylmuramoylalanine--D-glutamate ligase: murD (KM029_18815).
UDP-N-acetylmuramoyl-L-alanyl-gamma-D-glutamyl-L-lysine + D-Alanyl-D-alanine => UDPMurNAc(oyl-L-Ala-D-gamma-Glu-L-Lys-D-Ala-D-Ala). ATP + UDP-N-acetylmuramoyl-L-alanyl-gamma-D-glutamyl-L-lysine + D-Alanyl-D-alanine <=> ADP + Orthophosphate + UDPMurNAc(oyl-L-Ala-D-gamma-Glu-L-Lys-D-Ala-D-Ala) (R04573, EC 6.3.2.10). Catalysed by Alr-MurF fusion protein: KM029_18145; UDP-N-acetylmuramoyl-tripeptide--D-alanyl-D-alanine ligase: murF (KM029_03300).
UDPMurNAc(oyl-L-Ala-D-gamma-Glu-L-Lys-D-Ala-D-Ala) + di-trans,poly-cis-Undecaprenyl phosphate => MurAc(oyl-L-Ala-D-gamma-Glu-L-Lys-D-Ala-D-Ala)-diphospho-undecaprenol. UDPMurNAc(oyl-L-Ala-D-gamma-Glu-L-Lys-D-Ala-D-Ala) + di-trans,poly-cis-Undecaprenyl phosphate <=> UMP + MurAc(oyl-L-Ala-D-gamma-Glu-L-Lys-D-Ala-D-Ala)-diphospho-undecaprenol (R05629, EC 2.7.8.13). Catalysed by phospho-N-acetylmuramoyl-pentapeptide-transferase: mraY (KM029_18820).
MurAc(oyl-L-Ala-D-gamma-Glu-L-Lys-D-Ala-D-Ala)-diphospho-undecaprenol => Undecaprenyl-diphospho-N-acetylmuramoyl-(N-acetylglucosamine)-L-alanyl-gamma-D-glutamyl-L-lysyl-D-alanyl-D-alanine. MurAc(oyl-L-Ala-D-gamma-Glu-L-Lys-D-Ala-D-Ala)-diphospho-undecaprenol + UDP-N-acetyl-alpha-D-glucosamine <=> Undecaprenyl-diphospho-N-acetylmuramoyl-(N-acetylglucosamine)-L-alanyl-gamma-D-glutamyl-L-lysyl-D-alanyl-D-alanine + UDP (R05662, EC 2.4.1.227). Catalysed by UDP-N-acetylglucosamine--N-acetylmuramyl-(pentapeptide) pyrophosphoryl-undecaprenol N-acetylglucosamine transferase: murG (KM029_08285).
UDP-N-acetylmuramoyl-L-alanyl-D-glutamate => UDP-N-acetylmuramoyl-L-alanyl-gamma-D-glutamyl-meso-2,6-diaminopimelate. ATP + UDP-N-acetylmuramoyl-L-alanyl-D-glutamate + meso-2,6-Diaminoheptanedioate <=> ADP + Orthophosphate + UDP-N-acetylmuramoyl-L-alanyl-gamma-D-glutamyl-meso-2,6-diaminopimelate (R02788, EC 6.3.2.13). Catalysed by UDP-N-acetylmuramoyl-L-alanyl-D-glutamate--2,6-diaminopimelate ligase: KM029_18825.
UDP-N-acetylmuramoyl-L-alanyl-gamma-D-glutamyl-meso-2,6-diaminopimelate + D-Alanyl-D-alanine => UDP-N-acetylmuramoyl-L-alanyl-D-glutamyl-6-carboxy-L-lysyl-D-alanyl-D-alanine. ATP + UDP-N-acetylmuramoyl-L-alanyl-gamma-D-glutamyl-meso-2,6-diaminopimelate + D-Alanyl-D-alanine <=> ADP + Orthophosphate + UDP-N-acetylmuramoyl-L-alanyl-D-glutamyl-6-carboxy-L-lysyl-D-alanyl-D-alanine (R04617, EC 6.3.2.10). Catalysed by Alr-MurF fusion protein: KM029_18145; UDP-N-acetylmuramoyl-tripeptide--D-alanyl-D-alanine ligase: murF.
UDP-N-acetylmuramoyl-L-alanyl-D-glutamyl-6-carboxy-L-lysyl-D-alanyl-D-alanine + di-trans,poly-cis-Undecaprenyl phosphate => Undecaprenyl-diphospho-N-acetylmuramoyl-L-alanyl-D-glutamyl-meso-2,6-diaminopimeloyl-D-alanyl-D-alanine. UDP-N-acetylmuramoyl-L-alanyl-D-glutamyl-6-carboxy-L-lysyl-D-alanyl-D-alanine + di-trans,poly-cis-Undecaprenyl phosphate <=> UMP + Undecaprenyl-diphospho-N-acetylmuramoyl-L-alanyl-D-glutamyl-meso-2,6-diaminopimeloyl-D-alanyl-D-alanine (R05630, EC 2.7.8.13). Catalysed by phospho-N-acetylmuramoyl-pentapeptide-transferase: mraY.
Undecaprenyl-diphospho-N-acetylmuramoyl-L-alanyl-D-glutamyl-meso-2,6-diaminopimeloyl-D-alanyl-D-alanine => Undecaprenyl-diphospho-N-acetylmuramoyl-(N-acetylglucosamine)-L-alanyl-D-glutamyl-meso-2,6-diaminopimeloyl-D-alanyl-D-alanine. Undecaprenyl-diphospho-N-acetylmuramoyl-L-alanyl-D-glutamyl-meso-2,6-diaminopimeloyl-D-alanyl-D-alanine + UDP-N-acetyl-alpha-D-glucosamine <=> Undecaprenyl-diphospho-N-acetylmuramoyl-(N-acetylglucosamine)-L-alanyl-D-glutamyl-meso-2,6-diaminopimeloyl-D-alanyl-D-alanine + UDP (R05032, EC 2.4.1.227). Catalysed by UDP-N-acetylglucosamine--N-acetylmuramyl-(pentapeptide) pyrophosphoryl-undecaprenol N-acetylglucosamine transferase: murG.
UDP-N-acetyl-3-(1-carboxyvinyl)-D-glucosamine => UDP-N-acetylmuramate. UDP-N-acetylmuramate + NADP+ <=> UDP-N-acetyl-3-(1-carboxyvinyl)-D-glucosamine + NADPH + H+ (R03192, EC 1.3.1.98). Catalysed by UDP-N-acetylmuramate dehydrogenase: murB.
D-Alanine <=> D-Alanyl-D-alanine. ATP + 2 D-Alanine <=> ADP + Orthophosphate + D-Alanyl-D-alanine (R01150, EC 6.3.2.4). Catalysed by D-alanine-D-alanine ligase: KM029_07710, KM029_26540.
trans,trans-Farnesyl diphosphate => di-trans,poly-cis-Undecaprenyl diphosphate. trans,trans-Farnesyl diphosphate + 8 Isopentenyl diphosphate <=> di-trans,poly-cis-Undecaprenyl diphosphate + 8 Diphosphate (R06447, EC 2.5.1.31). Catalysed by undecaprenyl diphosphate synthase: KM029_05540.
di-trans,poly-cis-Undecaprenyl diphosphate => di-trans,poly-cis-Undecaprenyl phosphate. di-trans,poly-cis-Undecaprenyl diphosphate + H2O <=> di-trans,poly-cis-Undecaprenyl phosphate + Orthophosphate (R05627, EC 3.6.1.27). Catalysed by undecaprenyl-diphosphatase: KM029_08745; undecaprenyl-diphosphatase: KM029_08375, KM029_16395.

## Other genes on the map
KM029_18830: transpeptidase family protein [K03587; EC 3.4.16.4]
KM029_18810: FtsW/RodA/SpoVE family cell cycle protein [K03588; EC 2.4.99.28]
KM029_11490: transglycosylase domain-containing protein [K03814; EC 2.4.99.28]
KM029_10290: transglycosylase domain-containing protein [K05366; EC 2.4.99.28, 3.4.16.4]
KM029_17870: transglycosylase domain-containing protein [K05366; EC 2.4.99.28, 3.4.16.4]
pbpC (KM029_15885): penicillin-binding protein 1C [K05367; EC 2.4.99.28]
mrdA (KM029_13415): penicillin-binding protein 2 [K05515; EC 3.4.16.4]
rodA (KM029_08180): peptidoglycan glycosyltransferase [K05837; EC 2.4.99.28]
dacB (KM029_14630): D-alanyl-D-alanine carboxypeptidase/D-alanyl-D-alanine-endopeptidase [K07259; EC 3.4.16.4, 3.4.21.-]
KM029_01990: D-alanyl-D-alanine carboxypeptidase family protein [K07260; EC 3.4.17.14]
